A KEGG organism pathway
Organism: Vitis vinifera (wine grape) (Eukaryotes > Plants > Eudicots > Grape family)
Derived from the reference map by orthology, which does not show that the pathway is active here.

Reactions:
2-Oxo-3-hydroxy-4-phosphobutanoate <=> O-Phospho-4-hydroxy-L-threonine. O-Phospho-4-hydroxy-L-threonine + 2-Oxoglutarate <=> 2-Oxo-3-hydroxy-4-phosphobutanoate + L-Glutamate (R05085, EC 2.6.1.52). Catalysed by phosphoserine aminotransferase: 100854216.
Pyridoxine phosphate => Pyridoxal phosphate. Pyridoxine phosphate + Oxygen <=> Hydrogen peroxide + Pyridoxal phosphate (R00278, EC 1.4.3.5). Catalysed by pyridoxamine 5'-phosphate oxidase: 100246846; pyridoxal 5'-phosphate synthase / NAD(P)H-hydrate epimerase: 100267813.
D-Ribose 5-phosphate + D-Glyceraldehyde 3-phosphate + L-Glutamine => Pyridoxal phosphate. D-Ribose 5-phosphate + D-Glyceraldehyde 3-phosphate + L-Glutamine <=> Pyridoxal phosphate + L-Glutamate + 3 H2O + Orthophosphate (R10089, EC 4.3.3.6). Catalysed by pyridoxal 5'-phosphate synthase pdxS subunit: 100242970, 100260451; pyridoxal 5'-phosphate synthase pdxT subunit: 100267348.
O-Phospho-4-hydroxy-L-threonine => 4-Hydroxy-L-threonine. O-Phospho-4-hydroxy-L-threonine + H2O <=> 4-Hydroxy-L-threonine + Orthophosphate (R05086, EC 4.2.3.1). Catalysed by threonine synthase: 100257746, 100266217.
Pyridoxine <=> Pyridoxal. Pyridoxine + NADP+ <=> Pyridoxal + NADPH + H+ (R01708, EC 1.1.1.65). Catalysed by pyridoxine 4-dehydrogenase: 100258867.
Pyridoxal => Pyridoxal phosphate. ATP + Pyridoxal <=> ADP + Pyridoxal phosphate (R00174, EC 2.7.1.35). Catalysed by pyridoxine kinase: 100251978.
Pyridoxal phosphate => Pyridoxal. Pyridoxal phosphate + H2O <=> Pyridoxal + Orthophosphate (R00173, EC 3.1.3.74). Catalysed by pyridoxal phosphate phosphatase PHOSPHO2: 100242977, 100247400, 100248102, 100259473.
Pyridoxine <=> Pyridoxal. Pyridoxine + Oxygen <=> Pyridoxal + Hydrogen peroxide (R01711, EC 1.4.3.5). Catalysed by pyridoxamine 5'-phosphate oxidase: 100246846; pyridoxal 5'-phosphate synthase / NAD(P)H-hydrate epimerase: 100267813.
Pyridoxine => Pyridoxine phosphate. ATP + Pyridoxine <=> ADP + Pyridoxine phosphate (R01909, EC 2.7.1.35). Catalysed by pyridoxine kinase: 100251978.
Pyridoxine phosphate => Pyridoxine. Pyridoxine + Orthophosphate <=> Pyridoxine phosphate + H2O (R01911, EC 3.1.3.74). Catalysed by pyridoxal phosphate phosphatase PHOSPHO2: 100242977, 100247400, 100248102, 100259473.
Pyridoxamine phosphate => Pyridoxal phosphate. Pyridoxamine phosphate + H2O + Oxygen <=> Pyridoxal phosphate + Ammonia + Hydrogen peroxide (R00277, EC 1.4.3.5). Catalysed by pyridoxamine 5'-phosphate oxidase: 100246846; pyridoxal 5'-phosphate synthase / NAD(P)H-hydrate epimerase: 100267813.
Pyridoxamine <=> Pyridoxal. Pyridoxamine + H2O + Oxygen <=> Pyridoxal + Ammonia + Hydrogen peroxide (R01710, EC 1.4.3.5). Catalysed by pyridoxamine 5'-phosphate oxidase: 100246846; pyridoxal 5'-phosphate synthase / NAD(P)H-hydrate epimerase: 100267813.
Pyridoxamine => Pyridoxamine phosphate. ATP + Pyridoxamine <=> ADP + Pyridoxamine phosphate (R02493, EC 2.7.1.35). Catalysed by pyridoxine kinase: 100251978.
Pyridoxamine phosphate => Pyridoxamine. Pyridoxamine + Orthophosphate <=> Pyridoxamine phosphate + H2O (R02494, EC 3.1.3.74). Catalysed by pyridoxal phosphate phosphatase PHOSPHO2: 100242977, 100247400, 100248102, 100259473.

Name of this pathway: Vitamin B6 metabolism - Vitis vinifera (wine grape)
KEGG pathway vvi00750
Class: Metabolism > Metabolism of cofactors and vitamins

Modules complete in this genome:
Pyridoxal phosphate biosynthesis, R5P + glyceraldehyde-3P + glutamine => pyridoxal-P (M00916)
